Organism: Opitutae bacterium ISCC 51, genome GCA_014529665.2 (Verrucomicrobiota); 4 of 7 orthologous groups of one pathway present.

- NrdD, Anaerobic ribonucleoside-triphosphate reductase (COG1328; EC 1.1.98.6): F7C95_18825 (QXD23940.1, 1081 aa)
- Dut2, Dimeric dUTPase (COG4508; EC 3.6.1.23): F7C95_18315 (QXD26410.1, 123 aa)
- ThyX, Thymidylate synthase, FAD-dependent (COG1351; EC 2.1.1.148): F7C95_03145 (QXD24916.1, 448 aa)
- Tmk, Thymidylate kinase (COG0125; EC 2.7.4.9): F7C95_11930 (QXD22654.1, 213 aa)
Not found in this genome: Dcd (COG0717), Dut (COG0756), ThyA (COG0207)

Pathway or system: Thymidylate biosynthesis.
